Pathway: RNA polymerase - Candidatus Mycalebacterium zealandia
KEGG pathway mzl03020
Organism: Candidatus Mycalebacterium zealandia (Prokaryotes > Bacteria > Thermodesulfobacteriota > Mycalebacterium)
Projected from a reference pathway through KEGG orthologs, so not all of it need apply to this organism.
Only part of this genome's gene assignments is listed here.
Class: Genetic Information Processing > Transcription

[Genes]
rpoB (GKS04_04000): DNA-directed RNA polymerase subunit beta [K03043; EC 2.7.7.6]
rpoC (GKS04_03995): DNA-directed RNA polymerase subunit beta' [K03046; EC 2.7.7.6]
rpoZ (GKS04_05440): DNA-directed RNA polymerase subunit omega [K03060; EC 2.7.7.6]
